Organism: Pseudoxanthomonas taiwanensis J19. Proteins placed by automatic annotation (unreviewed entries).

Member: D-alanine--D-alanine ligase (EC 6.3.2.4). Genes: ddl (L613_005400000060, A0A562D7C8)
  2 D-alanine + ATP = D-alanyl-D-alanine + ADP + phosphate + H(+) [RHEA:11224]
Member: UDP-N-acetylmuramoyl-L-alanine--D-glutamate ligase (EC 6.3.2.9); UDP-N-acetylmuramoyl-L-alanine--L-glutamate ligase (EC 6.3.2.53). Genes: murD2 (L613_005100000060, A0A562D8J1)
  UDP-N-acetyl-alpha-D-muramoyl-L-alanine + D-glutamate + ATP = UDP-N-acetyl-alpha-D-muramoyl-L-alanyl-D-glutamate + ADP + phosphate + H(+) [RHEA:16429]
  UDP-N-acetyl-alpha-D-muramoyl-L-alanine + L-glutamate + ATP = UDP-N-acetyl-alpha-D-muramoyl-L-alanyl-L-glutamate + ADP + phosphate + H(+) [RHEA:58816]
Member: UDP-N-acetylglucosamine 1-carboxyvinyltransferase (EC 2.5.1.7). Genes: murA (L613_002500000150, A0A562DLE4)
  phosphoenolpyruvate + UDP-N-acetyl-alpha-D-glucosamine = UDP-N-acetyl-3-O-(1-carboxyvinyl)-alpha-D-glucosamine + phosphate [RHEA:18681]
Member: UDP-N-acetylmuramate--L-alanine ligase (EC 6.3.2.8). Genes: murC (L613_005400000050, A0A562D776)
  UDP-N-acetyl-alpha-D-muramate + L-alanine + ATP = UDP-N-acetyl-alpha-D-muramoyl-L-alanine + ADP + phosphate + H(+) [RHEA:23372]
Member: peptidoglycan glycosyltransferase (EC 2.4.99.28). Genes: L613_006900000070 (A0A562D4W6), ftsW (L613_005400000030, A0A562D7B0), mtgA (L613_004600000200, A0A562D9Q1), L613_002800000320 (A0A562DL59), mrdB (L613_000100000520, A0A562E7G7)
  [GlcNAc-(1->4)-Mur2Ac(oyl-L-Ala-gamma-D-Glu-L-Lys-D-Ala-D-Ala)](n)-di-trans,octa-cis-undecaprenyl diphosphate + beta-D-GlcNAc-(1->4)-Mur2Ac(oyl-L-Ala-gamma-D-Glu-L-Lys-D-Ala-D-Ala)-di-trans,octa-cis-undecaprenyl diphosphate = [GlcNAc-(1->4)-Mur2Ac(oyl-L-Ala-gamma-D-Glu-L-Lys-D-Ala-D-Ala)](n+1)-di-trans,octa-cis-undecaprenyl diphosphate + di-trans,octa-cis-undecaprenyl diphosphate + H(+) [RHEA:23708]
Member: phospho-N-acetylmuramoyl-pentapeptide-transferase (EC 2.7.8.13). Genes: mraY (L613_005400000020, A0A562D7U8)
  UDP-N-acetyl-alpha-D-muramoyl-L-alanyl-gamma-D-glutamyl-meso-2,6-diaminopimeloyl-D-alanyl-D-alanine + di-trans,octa-cis-undecaprenyl phosphate = di-trans,octa-cis-undecaprenyl diphospho-N-acetyl-alpha-D-muramoyl-L-alanyl-D-glutamyl-meso-2,6-diaminopimeloyl-D-alanyl-D-alanine + UMP [RHEA:28386]
Member: undecaprenyldiphospho-muramoylpentapeptide beta-N-acetylglucosaminyltransferase (EC 2.4.1.227). Genes: murG (L613_005400000040, A0A562D7V7)
  di-trans,octa-cis-undecaprenyl diphospho-N-acetyl-alpha-D-muramoyl-L-alanyl-D-glutamyl-meso-2,6-diaminopimeloyl-D-alanyl-D-alanine + UDP-N-acetyl-alpha-D-glucosamine = di-trans,octa-cis-undecaprenyl diphospho-[N-acetyl-alpha-D-glucosaminyl-(1->4)]-N-acetyl-alpha-D-muramoyl-L-alanyl-D-glutamyl-meso-2,6-diaminopimeloyl-D-alanyl-D-alanine + UDP + H(+) [RHEA:31227]
Member: UDP-N-acetyl-alpha-D-muramoyl-L-alanyl-L-glutamate epimerase (EC 5.1.1.23). Genes: murL (L613_005100000050, A0A562D8W5)
  UDP-N-acetyl-alpha-D-muramoyl-L-alanyl-L-glutamate + ATP + H2O = UDP-N-acetyl-alpha-D-muramoyl-L-alanyl-D-glutamate + AMP + diphosphate + H(+) [RHEA:58812]
Other members. Genes: murJ (L613_003900000020, A0A562DI90), ftsI (L613_011400000060, A0A562E424), L613_000100000560 (A0A562E7Z0), mrdA (L613_000100000510, A0A562E898)

Pathway: peptidoglycan biosynthesis (cell wall biogenesis) in Pseudoxanthomonas taiwanensis J19.
